EMBL GEMs Kocuria polaris CMS 76or: Glycerolipid metabolism
Organism: Kocuria polaris CMS 76or
3 reactions and 5 genes.
The model file names no subsystems; reactions are grouped by the subsystem or pathway that their identifiers have in BiGG, VMH, KEGG or MetaCyc, so a group may be only a fragment of its pathway.

- D-Glyceraldehyde + H+ + NADPH → Glycerol + NADP+ in the cytosol. Alcohol dehydrogenase  glycerol  NADP (EC 1.1.1.72), encoded by WP_035924175.1 or WP_035927739.1.
- ATP + Dihydroxyacetone → ADP + Dihydroxyacetone phosphate + H+ in the cytosol. Dihydroxyacetone kinase (EC 2.7.1.29), encoded by WP_035928524.1.
- D-Glyceraldehyde + H2O + NAD+ → (R)-Glycerate + 2 H+ + NADH in the cytosol. D-Glyceraldehyde dehydrogenase (EC 1.2.1.3), encoded by WP_035926457.1 or WP_035929995.1.

Genes: WP_035924175.1, WP_035927739.1, WP_035928524.1, WP_035926457.1, WP_035929995.1